Pathway: Butanoate metabolism - Hydrogenobacter thermophilus
KEGG pathway hte00650
Organism: Hydrogenobacter thermophilus (Prokaryotes > Bacteria > Aquificota > Hydrogenobacter)
Derived from the reference map by orthology, which does not show that the pathway is active here.
Class: Metabolism > Carbohydrate metabolism

[Reactions]
- Pyruvate => (S)-2-Acetolactate. (S)-2-Acetolactate + CO2 <=> 2 Pyruvate (R00226, EC 2.2.1.6). Catalysed by acetolactate synthase I/II/III large subunit: Hydth_0635; acetolactate synthase I/III small subunit: Hydth_0636.
- Pyruvate => Acetyl-CoA. 2 Reduced ferredoxin + Acetyl-CoA + CO2 + 2 H+ <=> 2 Oxidized ferredoxin + Pyruvate + CoA (R01196, EC 1.2.7.1, 1.2.7.11). Catalysed by pyruvate ferredoxin oxidoreductase alpha subunit: Hydth_1541, Hydth_1087; pyruvate ferredoxin oxidoreductase beta subunit: Hydth_1088, Hydth_1540; pyruvate ferredoxin oxidoreductase delta subunit: Hydth_1090; pyruvate ferredoxin oxidoreductase gamma subunit: Hydth_1089, Hydth_1539; 2-oxoglutarate/2-oxoacid ferredoxin oxidoreductase subunit alpha: Hydth_1085; 2-oxoglutarate/2-oxoacid ferredoxin oxidoreductase subunit beta: Hydth_1084.

[Compounds on the reference map, across all species]
Pyruvate; Acetyl-CoA; L-Glutamate; 2-Oxoglutarate; Succinate; Succinyl-CoA; Fumarate; Methanol; Butanoyl-CoA; Acetoacetate; Acetone; Succinate semialdehyde; Butanoic acid; Acetoacetyl-CoA; 4-Aminobutanoate; (S)-3-Hydroxy-3-methylglutaryl-CoA; (R)-Malate; Diacetyl; (R)-Acetoin; Crotonoyl-CoA; 4-Hydroxybutanoic acid; (R)-3-Hydroxybutanoate; (S)-3-Hydroxybutanoyl-CoA; Maleic acid; Butanal; (S)-Acetoin; Propan-2-ol; Vinylacetyl-CoA; Glutaconyl-1-CoA; Butanoylphosphate; 2-Hydroxyglutarate; (R,R)-Butane-2,3-diol; (S,S)-Butane-2,3-diol; 2-Hydroxyglutaryl-CoA; (R)-3-Hydroxybutanoyl-CoA; (R)-3-((R)-3-Hydroxybutanoyloxy)butanoate; (S)-2-Acetolactate; 1-Butanol; Poly-beta-hydroxybutyrate; 3-Butynoate; 3-Butyn-1-al; 3-Butyn-1-ol; 4-Hydroxybutyryl-CoA; Methyl acetate; meso-2,3-Butanediol; Propane; Butane

[Related pathways]
- Glycolysis / Gluconeogenesis; Citrate cycle (TCA cycle); Alanine, aspartate and glutamate metabolism; Arginine and proline metabolism; Pyruvate metabolism; Vitamin B6 metabolism
